DNA replication - Citrobacter arsenatis
KEGG pathway cars03030
Organism: Citrobacter arsenatis (Prokaryotes > Bacteria > Enterobacteria > Citrobacter)
Derived from the reference map by orthology, which does not show that the pathway is active here.
Class: Genetic Information Processing > Replication and repair

Genes
  ligA (E1B03_19050): NAD-dependent DNA ligase LigA [K01972; EC 6.5.1.2]
  ligB (E1B03_25695): NAD-dependent DNA ligase LigB [K01972; EC 6.5.1.2]
  dnaB (E1B03_02720): replicative DNA helicase DnaB [K02314; EC 5.6.2.3]
  E1B03_07600: replicative DNA helicase [K02314; EC 5.6.2.3]
  E1B03_15540: replicative DNA helicase [K02314; EC 5.6.2.3]
  dnaG (E1B03_22660): DNA primase [K02316; EC 2.7.7.101]
  polA (E1B03_01675): DNA polymerase I [K02335; EC 2.7.7.7]
  dnaE (E1B03_05420): DNA polymerase III subunit alpha [K02337; EC 2.7.7.7]
  dnaN (E1B03_00955): DNA polymerase III subunit beta [K02338; EC 2.7.7.7]
  holC (E1B03_03925): DNA polymerase III subunit chi [K02339; EC 2.7.7.7]
  holA (E1B03_08365): DNA polymerase III subunit delta [K02340; EC 2.7.7.7]
  holB (E1B03_10625): DNA polymerase III subunit delta' [K02341; EC 2.7.7.7]
  dnaQ (E1B03_05580): DNA polymerase III subunit epsilon [K02342; EC 2.7.7.7]
  E1B03_07130: DNA polymerase III subunit gamma/tau [K02343; EC 2.7.7.7]
  holD (E1B03_04375): DNA polymerase III subunit psi [K02344; EC 2.7.7.7]
  E1B03_15905: DNA polymerase III subunit theta [K02345; EC 2.7.7.7]
  ssb (E1B03_00780): single-stranded DNA-binding protein [K03111]
  E1B03_02755: single-strand DNA-binding protein [K03111]
  E1B03_07520: single-strand DNA-binding protein [K03111]
  E1B03_15610: single-strand DNA-binding protein [K03111]
  rnhA (E1B03_05575): ribonuclease HI [K03469; EC 3.1.26.4]
  rnhB (E1B03_05415): ribonuclease HII [K03470; EC 3.1.26.4]
